Alzheimer's disease pathway
Canis lupus familiaris, Rat Genome Database Pathway Ontology annotations

A mostly sporadic, late-onset condition affecting the central nervous system, that is the most prevalent neurodegenerative disease and the most common form of dementia. It is characterized by the presence of amyloid plaques and fibril tangles. Possible pathways affected range from protein mis-folding and aggregation, to oxidative stress and impaired metal homeostasis.

Identifier: PW:0000015
Synonyms: Alzheimer disease pathway
Parent terms: is a neurodegenerative pathway
Evidence codes: ISO sequence orthology

Genes annotated directly (6):
- UBE2I (ubiquitin conjugating enzyme E2 I): ISO PMID:11020223
- UBE2D3 (ubiquitin conjugating enzyme E2 D3): ISO PMID:11020223
- UBE2G1 (ubiquitin conjugating enzyme E2 G1): ISO PMID:11020223
- UBE2N (ubiquitin conjugating enzyme E2 N): ISO PMID:11020223
- A2M (alpha-2-macroglobulin): ISO PMID:9697696
- PSEN2 (presenilin 2): ISO PMID:10976645
